Organism: Ustilago bromivora. Proteins placed by automatic annotation (unreviewed entries).

Other members. Genes: UBRO2_00307 (A0A8H8QGP8)

Pathway: pectin degradation (glycan metabolism) in Ustilago bromivora.
